Glycerol degradation via glycerol kinase pathway in Aliiroseovarius pelagivivens

Class: Polyol metabolism. Proteins placed by automatic annotation (unreviewed entries).

Sub-pathway: sn-glycerol 3-phosphate from glycerol
Step 1 of 1: glycerol kinase (EC 2.7.1.30). Genes: glpK (ALP8811_02392, A0A2R8AMS6)
  glycerol + ATP = sn-glycerol 3-phosphate + ADP + H(+) [RHEA:21644]
